Riboflavin metabolism in Saccharomyces cerevisiae S288C
Subsystem of ecMitoYeast_batch (mitoYeast-GEM), a genome-scale metabolic model of Saccharomyces cerevisiae S288C. It holds 15 reactions and 12 genes.

1. 3,4-dihydroxy-2-butanone-4-phosphate synthase (No1) (r_0038No1)
   D-ribulose 5-phosphate + 3.9683e-05 holo_prot_Q99258 -> 2-hydroxy-3-oxobutyl phosphate + formate + H+  (cytoplasm)
   Genes: RIB3 [YDR487C]

2. riboflavin synthase (No1) (r_0967No1)
   2-hydroxy-3-oxobutyl phosphate + 5-amino-6-(D-ribitylamino)uracil + 1.2025e-05 holo_prot_P50861 -> 6,7-dimethyl-8-(1-D-ribityl)lumazine + 2 H2O + phosphate  (cytoplasm)
   Genes: RIB4 [YOL143C]

3. riboflavin synthase (No1) (r_0968No1)
   2 6,7-dimethyl-8-(1-D-ribityl)lumazine + 0.020576 holo_prot_P38145 -> 5-amino-6-(D-ribitylamino)uracil + riboflavin  (cytoplasm)
   Genes: RIB5 [YBR256C]

4. riboflavin kinase (No1) (r_0965No1)
   ATP + riboflavin + 0.0027778 holo_prot_Q03778 -> ADP + FMN + H+  (cytoplasm)
   Genes: FMN1 [YDR236C]

5. FMN adenylyltransferase (No1) (r_0440No1)
   ATP + FMN + H+ + 0.33548 holo_prot_P38913 -> diphosphate + FAD  (cytoplasm)
   Genes: FAD1 [YDL045C]

6. acid phosphatase (secreted) (arm) (arm_r_0116)
   FMN + H2O -> pmet_r_0116  (extracellular)
   Genes: PHO5 [YBR093C] or PHO11 [YAR071W] or PHO3 [YBR092C] or PHO12 [YHR215W]

7. acid phosphatase (secreted) (No1) (r_0116No1)
   2.9899e-07 holo_prot_P00635 [cytoplasm] + pmet_r_0116 [extracellular] -> phosphate [extracellular] + riboflavin [extracellular]
   Genes: PHO5 [YBR093C]

8. acid phosphatase (secreted) (No2) (r_0116No2)
   2.9899e-07 holo_prot_P35842 [cytoplasm] + pmet_r_0116 [extracellular] -> phosphate [extracellular] + riboflavin [extracellular]
   Genes: PHO11 [YAR071W]

9. acid phosphatase (secreted) (No3) (r_0116No3)
   2.9899e-07 holo_prot_P24031 [cytoplasm] + pmet_r_0116 [extracellular] -> phosphate [extracellular] + riboflavin [extracellular]
   Genes: PHO3 [YBR092C]

10. acid phosphatase (secreted) (No4) (r_0116No4)
   2.9899e-07 holo_prot_P38693 [cytoplasm] + pmet_r_0116 [extracellular] -> phosphate [extracellular] + riboflavin [extracellular]
   Genes: PHO12 [YHR215W]

11. GTP cyclohydrolase II (No1) (r_0525No1)
   GTP + 3 H2O + 6.43e-07 holo_prot_P38066 -> 2,5-diamino-4-hydroxy-6-(5-phosphoribosylamino)pyrimidine + diphosphate + formate + 2 H+  (cytoplasm)
   Genes: RIB1 [YBL033C]

12. 2,5-diamino-6-ribosylamino-4(3H)-pyrimidinone 5'-phosphate reductase (NADPH) (No1) (r_0015No1)
   2,5-diamino-4-hydroxy-6-(5-phosphoribosylamino)pyrimidine + H+ + NADPH + 0.416458 holo_prot_P33312 -> 2,5-diamino-6-(5-phosphono)ribitylamino-4(3H)-pyrimidinone + NADP(+)  (cytoplasm)
   Genes: RIB7 [YBR153W]

13. 2,5-diamino-6-ribitylamino-4(3H)-pyrimidinone 5'-phosphate deaminase (No1) (r_0014No1)
   2,5-diamino-6-(5-phosphono)ribitylamino-4(3H)-pyrimidinone + H+ + H2O + 0.0028058 holo_prot_Q12362 -> 5-amino-6-(5-phosphoribitylamino)uracil + ammonium  (cytoplasm)
   Genes: RIB2 [YOL066C]

14. thiamin diphosphatase (No1) (r_1032No1)
   2 H2O [extracellular] + TDP [extracellular] + 4.0258e-06 holo_prot_P24031 [cytoplasm] -> H+ [extracellular] + 2 phosphate [extracellular] + thiamine [extracellular]
   Genes: PHO3 [YBR092C]

15. thiamin phosphatase (No1) (r_1033No1)
   H2O [extracellular] + TMP [extracellular] + 2.9899e-07 holo_prot_P24031 [cytoplasm] -> phosphate [extracellular] + thiamine [extracellular]
   Genes: PHO3 [YBR092C]